homogalacturonan biosynthesis

Organism: Zea mays CML69
Source: MaizeGDB_E2P2_CML69 E2P2 pathway table (computationally predicted pathway/genome database)

Reactions in order:
1. a homogalacturonan + UDP-α-D-galacturonate => a homogalacturonan + UDP (EC 2.4.1.43; 2.4.1.43-RXN)
   enzyme: polygalacturonate 4-alpha-galacturonosyltransferase, encoded by Zm00020ab008970, Zm00020ab014720, Zm00020ab016220, Zm00020ab017930, Zm00020ab020090, Zm00020ab029940, Zm00020ab052560, Zm00020ab054080, Zm00020ab058170, Zm00020ab069800, Zm00020ab076620, Zm00020ab088320, Zm00020ab098620, Zm00020ab102200, Zm00020ab104160, Zm00020ab106840, Zm00020ab112210, Zm00020ab113200, Zm00020ab115290, Zm00020ab130490, Zm00020ab130500, Zm00020ab137510, Zm00020ab155870, Zm00020ab172580, Zm00020ab184550, Zm00020ab192710, Zm00020ab197080, Zm00020ab197330, Zm00020ab220110, Zm00020ab231300, Zm00020ab242410, Zm00020ab244880, Zm00020ab257510, Zm00020ab274020, Zm00020ab320840, Zm00020ab324110, Zm00020ab333740, Zm00020ab335200, Zm00020ab376870, Zm00020ab377460, Zm00020ab386020, Zm00020ab392370, Zm00020ab398360, Zm00020ab400790, Zm00020ab401150, Zm00020ab402050, Zm00020ab405950, Zm00020ab411790, Zm00020ab427350, Zm00020ab427410, Zm00020ab434560, Zm00020ab438550, Zm00020ab439020
2. S-adenosyl-L-methionine + a homogalacturonan => methyl-esterified homogalacturonan + S-adenosyl-L-homocysteine + H+ (EC 2.1.1; RXN-2081)
   no enzyme is linked to this step in the database

Genes (53): Zm00020ab008970, Zm00020ab014720, Zm00020ab016220, Zm00020ab017930, Zm00020ab020090, Zm00020ab029940, Zm00020ab052560, Zm00020ab054080, Zm00020ab058170, Zm00020ab069800, Zm00020ab076620, Zm00020ab088320, Zm00020ab098620, Zm00020ab102200, Zm00020ab104160, Zm00020ab106840, Zm00020ab112210, Zm00020ab113200, Zm00020ab115290, Zm00020ab130490, Zm00020ab130500, Zm00020ab137510, Zm00020ab155870, Zm00020ab172580, Zm00020ab184550, Zm00020ab192710, Zm00020ab197080, Zm00020ab197330, Zm00020ab220110, Zm00020ab231300, Zm00020ab242410, Zm00020ab244880, Zm00020ab257510, Zm00020ab274020, Zm00020ab320840, Zm00020ab324110, Zm00020ab333740, Zm00020ab335200, Zm00020ab376870, Zm00020ab377460, Zm00020ab386020, Zm00020ab392370, Zm00020ab398360, Zm00020ab400790, Zm00020ab401150, Zm00020ab402050, Zm00020ab405950, Zm00020ab411790, Zm00020ab427350, Zm00020ab427410, Zm00020ab434560, Zm00020ab438550, Zm00020ab439020

Identifier: PWY-1061
Synonyms: pectin biosynthesis
Pathway class: Primary Cell Wall; Polysaccharide Biosynthesis
Linked pathways: UDP-α-D-galacturonate -> UDP-α-D-galacturonate biosynthesis II (from D-galacturonate) -> UDP-α-D-galacturonate biosynthesis I (from UDP-D-glucuronate)
Evidence in the reference record: experimental
References: PMID 11554482, 11553763, 10482684, 10805450, 15563616

Summary (from the reference record of this pathway):
Homogalacturonan (HGA) is a linear chain of 1,4-linked a-D-galacturonic acid residues in which some of the carboxyl groups are methyl esterified. HGA accounts for up to 60% of the pectin found in primary cell walls of all plants. To synthesize HGA, UDP-galacturonate is formed from UDP-glucuronate in the cytosol. UDP- galacturonate is then transported into the Golgi by a proposed UDP- galacturonate:UMP antiporter. The galacturonate residue is transferred onto a growing HGA chain. Some of the newly added galacturonate residues are methyl esterifed at the C-6 carboxyl group. Vesicles containing the newly synthesized HGA are targeted to and fuse with the plasmamembrane thereby releasing the HGA into the exocellular space for subsequent incorporation into the wall.
